Clade-specific metabolism > Brassicaceae > glucosinolate degradation > nitrilase
Schrenkiella parvula, MapMan bin assignment (PLAZA 5.0)

Identifier: 30.1.2.5
Parent bin: Clade-specific metabolism > Brassicaceae > glucosinolate degradation

Genes assigned to this bin (4):
- Sp2g02540
- Sp5g16970
- Sp6g22940
- Sp5g16960
